# Lipid metabolism > sphingolipid biosynthesis > delta-8 sphingolipid desaturase (SLD)

Organism: Sequoiadendron giganteum
Source: MapMan bin assignment (PLAZA 5.0)

Genes assigned to this bin (2):
- SEGI_31697
- SEGI_23104

Identifier: 5.4.10
Parent bin: Lipid metabolism > sphingolipid biosynthesis
